S-adenosyl-L-methionine biosynthesis in Natrialba aegyptia DSM 13077

Class: Amino-acid biosynthesis. Proteins placed by automatic annotation (unreviewed entries).

Sub-pathway: S-adenosyl-L-methionine from L-methionine
Step 1 of 1: methionine adenosyltransferase (EC 2.5.1.6). Genes: mat (C480_01355, M0BHL0)
  L-methionine + ATP + H2O = S-adenosyl-L-methionine + phosphate + diphosphate [RHEA:21080]
